# DNA replication - Nitrospira japonica
KEGG pathway nja03030
Organism: Nitrospira japonica (Prokaryotes > Bacteria > Nitrospirota > Nitrospira)
Derived from the reference map by orthology, which does not show that the pathway is active here.
Class: Genetic Information Processing > Replication and repair

[Genes]
  dnaE (NSJP_3479): DNA polymerase III alpha subunit [K02337; EC 2.7.7.7]
  dnaX (NSJP_1343): DNA polymerase III, gamma and tau subunits [K02343; EC 2.7.7.7]
  holB (NSJP_4094): DNA polymerase III, delta' subunit [K02341; EC 2.7.7.7]
  holA (NSJP_0867): putative DNA polymerase III, delta subunit [K02340; EC 2.7.7.7]
  dnaN (NSJP_1004): DNA polymerase III subunit beta [K02338; EC 2.7.7.7]
  dnaC (NSJP_0262): Replicative DNA helicase [K02314; EC 5.6.2.3]
  dnaB (NSJP_0602): Replicative DNA helicase [K02314; EC 5.6.2.3]
  dnaG (NSJP_3462): DNA primase [K02316; EC 2.7.7.101]
  ssb (NSJP_1763): Single-stranded DNA-binding protein [K03111]
  rnhA (NSJP_2415): ribonuclease HI, degrades RNA of DNA-RNA hybrids [K03469; EC 3.1.26.4]
  rnhB (NSJP_0057): Ribonuclease HII [K03470; EC 3.1.26.4]
  rnhC (NSJP_2007): Ribonuclease [K03471; EC 3.1.26.4]
  polA (NSJP_0792): DNA polymerase I [K02335; EC 2.7.7.7]
  ligA (NSJP_3198): DNA ligase [K01972; EC 6.5.1.2]
